One subsystem of AGORA2 Neisseria mucosa C102, a genome-scale metabolic model of Neisseria mucosa C102, version 2.01: 4 reactions and 2 genes.
Reactions are grouped by the subsystem they have in other AGORA2 strains.

1. alpha,beta-Dihydroxyethyl-TPP:formaldehyde glycolaldehydetransferase
   alpha,beta-Dihydroxyethyl-ThDP + formaldehyde <=> glycerone + H+ + Thiamine diphosphate  (cytoplasm)
   Genes: WP_003748896.1

2. D-Xylulose-5-phosphate:formaldehyde glycolaldehydetransferase
   formaldehyde + D-xylulose 5-phosphate(2-) <=> glycerone + Glyceraldehyde 3-phosphate  (cytoplasm)
   Genes: WP_003748896.1

3. formaldehyde dehydrogenase, EC 1.1.1, 1.1.1.284
   hydroxymethylglutathione + NAD+ <=> S-formylglutathionate(1-) + H+ + NADH  (cytoplasm)
   Genes: HMPREF0604_RS02010

4. S-(hydroxymethyl)glutathione:NADP+ oxidoreductase, EC 1.1.1.284
   S-(hydroxymethyl)glutathione(1-) + NADP+ <=> S-formylglutathionate(1-) + H+ + NADPH  (cytoplasm)
   Genes: HMPREF0604_RS02010

Genes: WP_003748896.1, HMPREF0604_RS02010

Subsystem: Methane metabolism